# Cell cycle organisation > mitosis and meiosis > sister chromatid separation > spindle assembly checkpoint machinery > checkpoint protein (MAD3/BUBR1)

Organism: Allium sativum
Source: MapMan bin assignment (PLAZA 5.0)

Genes assigned to this bin (3):
- Asa1G03173
- Asa1G03174
- Asa6G05472

Identifier: 13.3.4.5.5
Parent bin: Cell cycle organisation > mitosis and meiosis > sister chromatid separation > spindle assembly checkpoint machinery
